MapMan bin: Nucleotide metabolism > purines > GMP biosynthesis > AMP deaminase activities
Species: Arabidopsis thaliana
Database: MapMan bin assignment (MapMan store resource 532)
Identifier: 6.1.2.1
Parent bin: Nucleotide metabolism > purines > GMP biosynthesis
Child terms with annotated genes: Nucleotide metabolism > purines > GMP biosynthesis > AMP deaminase activities > membrane-associated AMP deaminase (FAC1) (1); Nucleotide metabolism > purines > GMP biosynthesis > AMP deaminase activities > N6-methylated-AMP deaminase (MAPDA/ADAL) (1)

Nucleotide metabolism > purines > GMP biosynthesis > AMP deaminase activities > membrane-associated AMP deaminase (FAC1) (1):
- FAC1 (AMP deaminase, putative / myoadenylate deaminase)

Nucleotide metabolism > purines > GMP biosynthesis > AMP deaminase activities > N6-methylated-AMP deaminase (MAPDA/ADAL) (1):
AT4G04880
